5-phospho-alpha-D-ribose 1-diphosphate biosynthesis in Billgrantia montanilacus

Class: Metabolic intermediate biosynthesis. Proteins placed by automatic annotation (unreviewed entries).

Sub-pathway: 5-phospho-alpha-D-ribose 1-diphosphate from D-ribose 5-phosphate (route I)
Step 1 of 1: ribose-phosphate diphosphokinase (EC 2.7.6.1). Genes: prs (DU505_04585, A0A368U3W3)
  D-ribose 5-phosphate + ATP = 5-phospho-alpha-D-ribose 1-diphosphate + AMP + H(+) [RHEA:15609]

Not placed at a step:
Member: phosphopentomutase (EC 5.4.2.7). Genes: deoB (DU505_12550, A0A368TXH1)
  alpha-D-ribose 1-phosphate = D-ribose 5-phosphate [RHEA:18793]
  2-deoxy-alpha-D-ribose 1-phosphate = 2-deoxy-D-ribose 5-phosphate [RHEA:27658]
